MapMan bin: Protein homeostasis > ubiquitin-proteasome system > ubiquitin-fold protein deconjugation > RUB deconjugation > COP9 signalosome complex > component CSN3
Species: Hordeum vulgare
Database: MapMan bin assignment (PLAZA 5.0)
Identifier: 19.2.3.3.1.3
Parent bin: Protein homeostasis > ubiquitin-proteasome system > ubiquitin-fold protein deconjugation > RUB deconjugation > COP9 signalosome complex

Genes assigned to this bin (1):
- Horvu_MOREX_7H01G429200
